Organism: Maridesulfovibrio ferrireducens. Proteins placed by automatic annotation (unreviewed entries).

Sub-pathway: AMP from ADP
Step 1 of 1: adenylate kinase (EC 2.7.4.3). Genes: adk (SAMN05660337_2415, A0A1G9I213)
  AMP + ATP = 2 ADP [RHEA:12973]

Sub-pathway: AMP from adenine
Step 1 of 1: adenine phosphoribosyltransferase (EC 2.4.2.7). Genes: apt (SAMN05660337_2227, A0A1G9HLS9)
  AMP + diphosphate = 5-phospho-alpha-D-ribose 1-diphosphate + adenine [RHEA:16609]

Pathway: AMP biosynthesis via salvage pathway (purine metabolism) in Maridesulfovibrio ferrireducens.
